Fatty acid beta-oxidation in Candidatus Afipia apatlaquensis

Class: Lipid metabolism. Proteins placed by automatic annotation (unreviewed entries).

Member: 3-hydroxyacyl-CoA dehydrogenase (EC 1.1.1.35). Genes: G4V63_14855 (A0A7C9RFY1), G4V63_15860 (A0A7C9VN15)
  a (3S)-3-hydroxyacyl-CoA + NAD(+) = a 3-oxoacyl-CoA + NADH + H(+) [RHEA:22432]
Other members. Genes: G4V63_08400 (A0A7C9RHW2), G4V63_32205 (A0A7C9RKN0)
